Nucleotide Metabolism in Geoalkalibacter subterraneus Red1
Subsystem of EMBL GEMs Geoalkalibacter subterraneus Red1, a genome-scale metabolic model of Geoalkalibacter subterraneus Red1. It holds 4 reactions and 4 genes.
The model file names no subsystems; reactions are grouped by the subsystem or pathway that their identifiers have in BiGG, VMH, KEGG or MetaCyc, so a group may be only a fragment of its pathway.

reaction | equation | compartment | EC | gene rule | PMID
Adenylate kinase (Inorganic triphosphate) | AMP + Inorganic triphosphate <-> ADP + Diphosphate | cytosol | 2.7.4.3 | WP_040201067.1 | -
CMP deaminase | CMP + H+ + H2O -> Ammonium + UMP | cytosol | 3.5.4.12 | WP_040200074.1 | -
CTP synthase  NH3 | ATP + Ammonium + UTP -> ADP + CTP + 2 H+ + Phosphate | cytosol | 6.3.4.2 | WP_040200839.1 | -
5-Methylcytosine aminohydrolase | H+ + H2O + 5-Methylcytosine <-> Ammonium + Thymine | cytosol | 3.5.4.1 | WP_040201890.1 | -

Genes: WP_040201067.1, WP_040200074.1, WP_040200839.1, WP_040201890.1